Organism: Hyphomonas chukchiensis. Proteins placed by automatic annotation (unreviewed entries).

Sub-pathway: D-alanine from L-alanine
Step 1 of 1: alanine racemase (EC 5.1.1.1). Genes: HY30_04625 (A0A062UIB5), HY30_03710 (A0A062UPW8)
  L-alanine = D-alanine [RHEA:20249]

Pathway: D-alanine biosynthesis (amino-acid biosynthesis) in Hyphomonas chukchiensis.
